L-homocysteine biosynthesis in Rhodotorula toruloides NP11

Class: Amino-acid biosynthesis. Proteins placed by automatic annotation (unreviewed entries).

Sub-pathway: L-homocysteine from S-adenosyl-L-homocysteine
Step 1 of 1: adenosylhomocysteinase (EC 3.13.2.1). Genes: RHTO_01695 (M7WUU3)
  S-adenosyl-L-homocysteine + H2O = L-homocysteine + adenosine [RHEA:21708]
